Organism: Vibrio sinaloensis DSM 21326. Proteins placed by automatic annotation (unreviewed entries).

Member: D-alanine--D-alanine ligase (EC 6.3.2.4). Genes: ddl (VISI1226_01665, E8M5J9)
  2 D-alanine + ATP = D-alanyl-D-alanine + ADP + phosphate + H(+) [RHEA:11224]
Member: UDP-N-acetylmuramate dehydrogenase (EC 1.3.1.98). Genes: murB (VISI1226_14886, E8MA02)
  UDP-N-acetyl-alpha-D-muramate + NADP(+) = UDP-N-acetyl-3-O-(1-carboxyvinyl)-alpha-D-glucosamine + NADPH + H(+) [RHEA:12248]
Member: glutamate racemase (EC 5.1.1.3). Genes: murI (VISI1226_06014, E8M9V2)
  L-glutamate = D-glutamate [RHEA:12813]
Member: UDP-N-acetylmuramoyl-L-alanine--D-glutamate ligase (EC 6.3.2.9). Genes: murD (VISI1226_07622, E8M7G0)
  UDP-N-acetyl-alpha-D-muramoyl-L-alanine + D-glutamate + ATP = UDP-N-acetyl-alpha-D-muramoyl-L-alanyl-D-glutamate + ADP + phosphate + H(+) [RHEA:16429]
Member: UDP-N-acetylglucosamine 1-carboxyvinyltransferase (EC 2.5.1.7). Genes: murA (VISI1226_21936, E8M9Q0)
  phosphoenolpyruvate + UDP-N-acetyl-alpha-D-glucosamine = UDP-N-acetyl-3-O-(1-carboxyvinyl)-alpha-D-glucosamine + phosphate [RHEA:18681]
Member: UDP-N-acetylmuramate--L-alanine ligase (EC 6.3.2.8). Genes: murC (VISI1226_07637, E8M7G3)
  UDP-N-acetyl-alpha-D-muramate + L-alanine + ATP = UDP-N-acetyl-alpha-D-muramoyl-L-alanine + ADP + phosphate + H(+) [RHEA:23372]
Member: UDP-N-acetylmuramoyl-L-alanyl-D-glutamate--2,6-diaminopimelate ligase (EC 6.3.2.13). Genes: murE (VISI1226_07607, E8M7F7)
  UDP-N-acetyl-alpha-D-muramoyl-L-alanyl-D-glutamate + meso-2,6-diaminopimelate + ATP = UDP-N-acetyl-alpha-D-muramoyl-L-alanyl-gamma-D-glutamyl-meso-2,6-diaminopimelate + ADP + phosphate + H(+) [RHEA:23676]
Member: peptidoglycan glycosyltransferase (EC 2.4.99.28). Genes: VISI1226_02290 (E8M1R2), ftsW (VISI1226_07627, E8M7G1), VISI1226_10364 (E8M827), mrdB (VISI1226_03190, E8MD70)
  [GlcNAc-(1->4)-Mur2Ac(oyl-L-Ala-gamma-D-Glu-L-Lys-D-Ala-D-Ala)](n)-di-trans,octa-cis-undecaprenyl diphosphate + beta-D-GlcNAc-(1->4)-Mur2Ac(oyl-L-Ala-gamma-D-Glu-L-Lys-D-Ala-D-Ala)-di-trans,octa-cis-undecaprenyl diphosphate = [GlcNAc-(1->4)-Mur2Ac(oyl-L-Ala-gamma-D-Glu-L-Lys-D-Ala-D-Ala)](n+1)-di-trans,octa-cis-undecaprenyl diphosphate + di-trans,octa-cis-undecaprenyl diphosphate + H(+) [RHEA:23708]
Member: UDP-N-acetylmuramoyl-tripeptide--D-alanyl-D-alanine ligase (EC 6.3.2.10). Genes: murF (VISI1226_07612, E8M7F8)
  D-alanyl-D-alanine + UDP-N-acetyl-alpha-D-muramoyl-L-alanyl-gamma-D-glutamyl-meso-2,6-diaminopimelate + ATP = UDP-N-acetyl-alpha-D-muramoyl-L-alanyl-gamma-D-glutamyl-meso-2,6-diaminopimeloyl-D-alanyl-D-alanine + ADP + phosphate + H(+) [RHEA:28374]
Member: phospho-N-acetylmuramoyl-pentapeptide-transferase (EC 2.7.8.13). Genes: mraY (VISI1226_07617, E8M7F9)
  UDP-N-acetyl-alpha-D-muramoyl-L-alanyl-gamma-D-glutamyl-meso-2,6-diaminopimeloyl-D-alanyl-D-alanine + di-trans,octa-cis-undecaprenyl phosphate = di-trans,octa-cis-undecaprenyl diphospho-N-acetyl-alpha-D-muramoyl-L-alanyl-D-glutamyl-meso-2,6-diaminopimeloyl-D-alanyl-D-alanine + UMP [RHEA:28386]
Member: undecaprenyldiphospho-muramoylpentapeptide beta-N-acetylglucosaminyltransferase (EC 2.4.1.227). Genes: murG (VISI1226_07632, E8M7G2)
  di-trans,octa-cis-undecaprenyl diphospho-N-acetyl-alpha-D-muramoyl-L-alanyl-D-glutamyl-meso-2,6-diaminopimeloyl-D-alanyl-D-alanine + UDP-N-acetyl-alpha-D-glucosamine = di-trans,octa-cis-undecaprenyl diphospho-[N-acetyl-alpha-D-glucosaminyl-(1->4)]-N-acetyl-alpha-D-muramoyl-L-alanyl-D-glutamyl-meso-2,6-diaminopimeloyl-D-alanyl-D-alanine + UDP + H(+) [RHEA:31227]
Other members. Genes: VISI1226_13136 (E8M374), VISI1226_22555 (E8M6T1), murJ (VISI1226_17991, E8M766), ftsI (VISI1226_07602, E8M7F6), VISI1226_09464 (E8M941), VISI1226_03725 (E8MBD6), VISI1226_03180 (E8MD68), mrdA (VISI1226_03195, E8MD71)

Pathway: peptidoglycan biosynthesis (cell wall biogenesis) in Vibrio sinaloensis DSM 21326.
